MapMan bin: RNA processing > organelle machinery > pre-mRNA splicing > mitochondrial RNA splicing > splicing factor (SLO3)
Species: Pisum sativum
Database: MapMan bin assignment (PLAZA 5.0)
Identifier: 16.11.4.2.6
Parent bin: RNA processing > organelle machinery > pre-mRNA splicing > mitochondrial RNA splicing

Genes assigned to this bin (1):
- Psat3g196640
